S-adenosyl-L-methionine biosynthesis in Pseudoroseicyclus tamaricis

Class: Amino-acid biosynthesis. Proteins placed by automatic annotation (unreviewed entries).

Sub-pathway: S-adenosyl-L-methionine from L-methionine
Step 1 of 1: methionine adenosyltransferase (EC 2.5.1.6). Genes: metK (GZA08_12600, A0A6B2K503)
  L-methionine + ATP + H2O = S-adenosyl-L-methionine + phosphate + diphosphate [RHEA:21080]
